MapMan bin: External stimuli response > multi-stress > regulatory protein (TSPO)
Species: Saccharum spontaneum
Database: MapMan bin assignment (PLAZA 5.0)
Identifier: 26.12.1
Parent bin: External stimuli response > multi-stress

Genes assigned to this bin (2):
- Sspon.07G0032660-2D
- Sspon.07G0032660-1C
